A KEGG organism pathway
Organism: Caminibacter mediatlanticus (Prokaryotes > Bacteria > Campylobacterota > Caminibacter)
Genes are placed on KEGG's reference pathway by orthology. The organism may not use every step.

## Reactions
* L-Leucine <=> 4-Methyl-2-oxopentanoate. L-Leucine + 2-Oxoglutarate <=> 4-Methyl-2-oxopentanoate + L-Glutamate (R01090, EC 2.6.1.42). Catalysed by branched-chain amino acid aminotransferase: FE773_02235.
* L-Valine <=> 3-Methyl-2-oxobutanoic acid. L-Valine + 2-Oxoglutarate <=> 3-Methyl-2-oxobutanoic acid + L-Glutamate (R01214, EC 2.6.1.42). Catalysed by branched-chain amino acid aminotransferase: FE773_02235.
* L-Isoleucine <=> (S)-3-Methyl-2-oxopentanoic acid. L-Isoleucine + 2-Oxoglutarate <=> (S)-3-Methyl-2-oxopentanoic acid + L-Glutamate (R02199, EC 2.6.1.42). Catalysed by branched-chain amino acid aminotransferase: FE773_02235.

The pathway described above: Valine, leucine and isoleucine degradation - Caminibacter mediatlanticus
KEGG pathway cmed00280
Class: Metabolism > Amino acid metabolism
